Pathway: Cyanoamino acid metabolism - Actinomyces radicidentis
KEGG pathway ard00460
Organism: Actinomyces radicidentis (Prokaryotes > Bacteria > Actinomycetota > Actinomyces)
The steps and any description are KEGG's general ones. This genome's genes are matched to them by orthology.
Class: Metabolism > Metabolism of other amino acids

## Reactions
- L-Asparagine => L-Aspartate. L-Asparagine + H2O <=> L-Aspartate + Ammonia (R00485, EC 3.5.1.1). Catalysed by L-asparaginase: AXF14_05685.
- Dhurrin => (S)-4-Hydroxymandelonitrile. Dhurrin + H2O <=> (S)-4-Hydroxymandelonitrile + beta-D-Glucose (R10035, EC 3.2.1.21). Catalysed by beta-glucosidase: AXF14_01020, AXF14_07555, AXF14_09230.
- Glycine <=> L-Serine. 5,10-Methylenetetrahydrofolate + Glycine + H2O <=> Tetrahydrofolate + L-Serine (R00945, EC 2.1.2.1). Catalysed by glycine hydroxymethyltransferase: AXF14_07810.
- Prunasin => Mandelonitrile. Prunasin + H2O <=> Mandelonitrile + D-Glucose (R02558, EC 3.2.1.21). Catalysed by beta-glucosidase: AXF14_01020, AXF14_07555, AXF14_09230.
- Amygdalin => Prunasin. Prunasin + D-Glucose <=> Amygdalin + H2O (R02985, EC 3.2.1.21). Catalysed by beta-glucosidase: AXF14_01020, AXF14_07555, AXF14_09230.
- Lotaustralin => (2R)-2-Hydroxy-2-methylbutanenitrile. Lotaustralin + H2O <=> (2R)-2-Hydroxy-2-methylbutanenitrile + beta-D-Glucose (R10039, EC 3.2.1.21). Catalysed by beta-glucosidase: AXF14_01020, AXF14_07555, AXF14_09230.
- Linamarin => Acetone cyanohydrin. Linamarin + H2O <=> Acetone cyanohydrin + beta-D-Glucose (R10040, EC 3.2.1.21). Catalysed by beta-glucosidase: AXF14_01020, AXF14_07555, AXF14_09230.
